Valine, leucine and isoleucine biosynthesis - Archaeoglobus profundus
KEGG pathway apo00290
Organism: Archaeoglobus profundus (Prokaryotes > Archaea > Methanobacteriota > Archaeoglobus)
Projected from a reference pathway through KEGG orthologs, so not all of it need apply to this organism.
Class: Metabolism > Amino acid metabolism

Valine/isoleucine biosynthesis, pyruvate => valine / 2-oxobutanoate => isoleucine (module M00019, complete in this genome):
1. Pyruvate => (S)-2-Acetolactate. (S)-2-Acetolactate + CO2 <=> 2 Pyruvate (R00226, EC 2.2.1.6). Catalysed by acetolactate synthase I/II/III large subunit: Arcpr_0171; acetolactate synthase I/III small subunit: Arcpr_0172.
2. (S)-2-Acetolactate <=> 3-Hydroxy-3-methyl-2-oxobutanoic acid (R05071, EC 1.1.1.86). Catalysed by ketol-acid reductoisomerase: Arcpr_0347.
3. 3-Hydroxy-3-methyl-2-oxobutanoic acid <=> (R)-2,3-Dihydroxy-3-methylbutanoate. (R)-2,3-Dihydroxy-3-methylbutanoate + NADP+ <=> 3-Hydroxy-3-methyl-2-oxobutanoic acid + NADPH + H+ (R04440, EC 1.1.1.86). Catalysed by ketol-acid reductoisomerase: Arcpr_0347.
Alternative to steps 2-3: (S)-2-Acetolactate => (R)-2,3-Dihydroxy-3-methylbutanoate. (R)-2,3-Dihydroxy-3-methylbutanoate + NADP+ <=> (S)-2-Acetolactate + NADPH + H+ (R04439, EC 1.1.1.86). Catalysed by ketol-acid reductoisomerase: Arcpr_0347.
4. (R)-2,3-Dihydroxy-3-methylbutanoate => 3-Methyl-2-oxobutanoic acid. (R)-2,3-Dihydroxy-3-methylbutanoate <=> 3-Methyl-2-oxobutanoic acid + H2O (R04441, EC 4.2.1.9). Catalysed by dihydroxy-acid dehydratase: Arcpr_1461.
5. 3-Methyl-2-oxobutanoic acid => L-Valine. L-Valine + 2-Oxoglutarate <=> 3-Methyl-2-oxobutanoic acid + L-Glutamate (R01214, EC 2.6.1.42). Catalysed by branched-chain amino acid aminotransferase: Arcpr_0274.
6. New starting compound: 2-Oxobutanoate => (S)-2-Aceto-2-hydroxybutanoate. Pyruvate + 2-Oxobutanoate <=> (S)-2-Aceto-2-hydroxybutanoate + CO2 (R08648, EC 2.2.1.6). Catalysed by acetolactate synthase I/II/III large subunit: Arcpr_0171; acetolactate synthase I/III small subunit: Arcpr_0172.
7. (S)-2-Aceto-2-hydroxybutanoate <=> (R)-3-Hydroxy-3-methyl-2-oxopentanoate (R05069, EC 1.1.1.86). Catalysed by ketol-acid reductoisomerase: Arcpr_0347.
8. (R)-3-Hydroxy-3-methyl-2-oxopentanoate <=> (R)-2,3-Dihydroxy-3-methylpentanoate. (R)-2,3-Dihydroxy-3-methylpentanoate + NADP+ <=> (R)-3-Hydroxy-3-methyl-2-oxopentanoate + NADPH + H+ (R05068, EC 1.1.1.86). Catalysed by ketol-acid reductoisomerase: Arcpr_0347.
9. (R)-2,3-Dihydroxy-3-methylpentanoate => (S)-3-Methyl-2-oxopentanoic acid. (R)-2,3-Dihydroxy-3-methylpentanoate <=> (S)-3-Methyl-2-oxopentanoic acid + H2O (R05070, EC 4.2.1.9). Catalysed by dihydroxy-acid dehydratase: Arcpr_1461.
10. (S)-3-Methyl-2-oxopentanoic acid => L-Isoleucine. L-Isoleucine + 2-Oxoglutarate <=> (S)-3-Methyl-2-oxopentanoic acid + L-Glutamate (R02199, EC 2.6.1.42). Catalysed by branched-chain amino acid aminotransferase: Arcpr_0274.

Isoleucine biosynthesis, pyruvate => 2-oxobutanoate (module M00535, complete in this genome):
1. Pyruvate => (R)-2-Methylmalate. Acetyl-CoA + Pyruvate + H2O <=> (R)-2-Methylmalate + CoA (R07399, EC 2.3.3.21). Catalysed by (R)-citramalate synthase: Arcpr_0765.
2. (R)-2-Methylmalate => 2-Methylmaleate. (R)-2-Methylmalate <=> 2-Methylmaleate + H2O (R03896, EC 4.2.1.35). Catalysed by 3-isopropylmalate/(R)-2-methylmalate dehydratase large subunit: Arcpr_0649, Arcpr_0794; 3-isopropylmalate/(R)-2-methylmalate dehydratase small subunit: Arcpr_0991, Arcpr_1301.
3. 2-Methylmaleate => D-erythro-3-Methylmalate. 2-Methylmaleate + H2O <=> D-erythro-3-Methylmalate (R03898, EC 4.2.1.35). Catalysed by 3-isopropylmalate/(R)-2-methylmalate dehydratase large subunit: Arcpr_0649, Arcpr_0794; 3-isopropylmalate/(R)-2-methylmalate dehydratase small subunit: Arcpr_0991, Arcpr_1301.
4. D-erythro-3-Methylmalate => 2-Oxobutanoate. 2-Oxobutanoate + CO2 + NADH + H+ <=> D-erythro-3-Methylmalate + NAD+ (R00994, EC 1.1.1.85). Catalysed by 3-isopropylmalate dehydrogenase: Arcpr_0379.

Leucine biosynthesis, 2-oxoisovalerate => 2-oxoisocaproate (module M00432, complete in this genome):
1. 3-Methyl-2-oxobutanoic acid + Acetyl-CoA => alpha-Isopropylmalate. alpha-Isopropylmalate + CoA <=> Acetyl-CoA + 3-Methyl-2-oxobutanoic acid + H2O (R01213, EC 2.3.3.13). Catalysed by 2-isopropylmalate synthase: Arcpr_0743.
2. alpha-Isopropylmalate <=> (2R,3S)-3-Isopropylmalate. alpha-Isopropylmalate <=> 2-Isopropylmaleate + H2O (R03968, EC 4.2.1.33). Catalysed by 3-isopropylmalate/(R)-2-methylmalate dehydratase large subunit: Arcpr_0649, Arcpr_0794; 3-isopropylmalate/(R)-2-methylmalate dehydratase small subunit: Arcpr_0991, Arcpr_1301. Then: (2R,3S)-3-Isopropylmalate <=> 2-Isopropylmaleate + H2O (R04001, EC 4.2.1.33). Catalysed by 3-isopropylmalate/(R)-2-methylmalate dehydratase large subunit: Arcpr_0649, Arcpr_0794; 3-isopropylmalate/(R)-2-methylmalate dehydratase small subunit: Arcpr_0991, Arcpr_1301.
3. (2R,3S)-3-Isopropylmalate => 4-Methyl-2-oxopentanoate. (2R,3S)-3-Isopropylmalate + NAD+ <=> (2S)-2-Isopropyl-3-oxosuccinate + NADH + H+ (R04426, EC 1.1.1.85). Catalysed by 3-isopropylmalate dehydrogenase: Arcpr_0379. Then: 4-Methyl-2-oxopentanoate + CO2 <=> (2S)-2-Isopropyl-3-oxosuccinate (R01652). Non-enzymatic.

Further reactions:
L-Leucine <=> 4-Methyl-2-oxopentanoate. L-Leucine + 2-Oxoglutarate <=> 4-Methyl-2-oxopentanoate + L-Glutamate (R01090, EC 2.6.1.42). Catalysed by branched-chain amino acid aminotransferase: Arcpr_0274.

Modules complete in this genome:
Valine/isoleucine biosynthesis, pyruvate => valine / 2-oxobutanoate => isoleucine (M00019)
Isoleucine biosynthesis, pyruvate => 2-oxobutanoate (M00535)
Leucine biosynthesis, 2-oxoisovalerate => 2-oxoisocaproate (M00432)
